Organism: Rattus norvegicus (translated from human by orthology)

Regulation collected from pathway and interaction resources:
1. Myc (Myc proto-oncogene protein) inhibits [this gene product] [SPIKE; PMID 17093053]
2. A0A0G2JSI8 regulates transcription of [this gene product] [HTRIdb; PMID 20610535]

Target: A0A8I5ZVS7
Identifier: A0A8I5ZVS7